A KEGG organism pathway
Organism: Limnospira platensis (Prokaryotes > Bacteria > Cyanobacteriota > Limnospira)
The steps and any description are KEGG's general ones. This genome's genes are matched to them by orthology.

## Genes
nth (NIES39_H00580): endonuclease III [K10773; EC 3.2.2.-, 4.2.99.18]
fpg (NIES39_M01070): formamidopyrimidine-DNA glycosylase [K10563; EC 3.2.2.23, 4.2.99.18]
NIES39_Q01210: uracil-DNA glycosylase [K21929; EC 3.2.2.27]
NIES39_L05850: exodeoxyribonuclease III [K01142; EC 3.1.11.2]
recJ (NIES39_C02230): single-stranded-DNA-specific exonuclease [K07462; EC 3.1.-.-]
recJ (NIES39_J01420): single-stranded-DNA-specific exonuclease [K07462; EC 3.1.-.-]
lig (NIES39_J04090): DNA ligase [K01972; EC 6.5.1.2]

The pathway described above: Base excision repair - Limnospira platensis
KEGG pathway arp03410
Class: Genetic Information Processing > Replication and repair
